ecMitoYeast_batch_w_carriers (mitoYeast-GEM): Sphingolipid metabolism
Organism: Saccharomyces cerevisiae S288C
100 reactions and 16 genes.

1. IPS phospholipase C (No1)
   H2O [endoplasmic reticulum] + mannosylinositol phosphorylceramide A (C24) [endoplasmic reticulum] + 1.3228e-05 holo_prot_P40015 [mitochondrial outer membrane] => ceramide-1 (C24) [endoplasmic reticulum] + mannose-1D-myo-inositol 1-phosphate [endoplasmic reticulum]
   Genes: ISC1

2. ceramide-1 hydroxylase (24C) (No1)
   ceramide-1 (C24) [endoplasmic reticulum] + H+ [endoplasmic reticulum] + NADPH [endoplasmic reticulum] + oxygen [endoplasmic reticulum] + 3.0864e-07 holo_prot_P38992 [cytoplasm] => ceramide-2 (C24) [endoplasmic reticulum] + H2O [endoplasmic reticulum] + NADP(+) [endoplasmic reticulum]
   Genes: SUR2

3. dihydroceramidase (No1)
   ceramide-2 (C24) [endoplasmic reticulum] + 1.7253e-06 holo_prot_Q02896 [cytoplasm] => lignoceric acid [endoplasmic reticulum] + phytosphingosine [endoplasmic reticulum]
   Genes: YDC1

4. dihydroceramidase (No1)
   lignoceric acid [endoplasmic reticulum] + sphinganine [endoplasmic reticulum] + 1.7253e-06 holo_prot_Q02896 [cytoplasm] => ceramide-1 (C24) [endoplasmic reticulum]
   Genes: YDC1

5. dihydroceramidase (reversible) (No1)
   ceramide-1 (C24) [endoplasmic reticulum] + 1.7253e-06 holo_prot_Q02896 [cytoplasm] => lignoceric acid [endoplasmic reticulum] + sphinganine [endoplasmic reticulum]
   Genes: YDC1

6. phytoceramidase (No1)
   lignoceric acid [endoplasmic reticulum] + phytosphingosine [endoplasmic reticulum] + 1.7253e-06 holo_prot_P38298 [cytoplasm] => ceramide-2 (C24) [endoplasmic reticulum]
   Genes: YPC1

7. ceramide-1 synthase (24C) (arm)
   sphinganine + tetracosanoyl-CoA => pmet_r_0263  (endoplasmic reticulum)
   Genes: (LAG1 and LIP1) or (LAC1 and LIP1)

8. ceramide-1 synthase (24C) (No1)
   0.0046922 holo_prot_P38703 [cytoplasm] + 0.0046922 holo_prot_Q03579 [cytoplasm] + pmet_r_0263 [endoplasmic reticulum] => ceramide-1 (C24) [endoplasmic reticulum] + CoA [endoplasmic reticulum] + H+ [endoplasmic reticulum]
   Genes: LAG1 and LIP1

9. ceramide-1 synthase (24C) (No2)
   0.0046922 holo_prot_P28496 [cytoplasm] + 0.0046922 holo_prot_Q03579 [cytoplasm] + pmet_r_0263 [endoplasmic reticulum] => ceramide-1 (C24) [endoplasmic reticulum] + CoA [endoplasmic reticulum] + H+ [endoplasmic reticulum]
   Genes: LAC1 and LIP1

10. ceramide-1 synthase (26C) (arm)
   hexacosanoyl-CoA + sphinganine => pmet_r_0264  (endoplasmic reticulum)
   Genes: (LAG1 and LIP1) or (LAC1 and LIP1)

11. ceramide-1 synthase (26C) (No1)
   0.0046922 holo_prot_P38703 [cytoplasm] + 0.0046922 holo_prot_Q03579 [cytoplasm] + pmet_r_0264 [endoplasmic reticulum] => ceramide-1 (C26) [endoplasmic reticulum] + CoA [endoplasmic reticulum] + H+ [endoplasmic reticulum]
   Genes: LAG1 and LIP1

12. ceramide-1 hydroxylase (26C) (No1)
   ceramide-1 (C26) [endoplasmic reticulum] + H+ [endoplasmic reticulum] + NADPH [endoplasmic reticulum] + oxygen [endoplasmic reticulum] + 3.0864e-07 holo_prot_P38992 [cytoplasm] => ceramide-2 (C26) [endoplasmic reticulum] + H2O [endoplasmic reticulum] + NADP(+) [endoplasmic reticulum]
   Genes: SUR2

13. dihydroceramidase (No1)
   ceramide-2 (C26) [endoplasmic reticulum] + 1.7253e-06 holo_prot_Q02896 [cytoplasm] => cerotic acid [endoplasmic reticulum] + phytosphingosine [endoplasmic reticulum]
   Genes: YDC1

14. dihydroceramidase (No1)
   cerotic acid [endoplasmic reticulum] + sphinganine [endoplasmic reticulum] + 1.7253e-06 holo_prot_Q02896 [cytoplasm] => ceramide-1 (C26) [endoplasmic reticulum]
   Genes: YDC1

15. dihydroceramidase (reversible) (No1)
   ceramide-1 (C26) [endoplasmic reticulum] + 1.7253e-06 holo_prot_Q02896 [cytoplasm] => cerotic acid [endoplasmic reticulum] + sphinganine [endoplasmic reticulum]
   Genes: YDC1

16. phytosphingosine synthesis (No1)
   H+ [endoplasmic reticulum] + NADPH [endoplasmic reticulum] + oxygen [endoplasmic reticulum] + sphinganine [endoplasmic reticulum] + 3.0864e-07 holo_prot_P38992 [cytoplasm] => H2O [endoplasmic reticulum] + NADP(+) [endoplasmic reticulum] + phytosphingosine [endoplasmic reticulum]
   Genes: SUR2

17. ceramide-2 synthase (24C) (arm)
   phytosphingosine + tetracosanoyl-CoA => pmet_r_0265  (endoplasmic reticulum)
   Genes: (LAG1 and LIP1) or (LAC1 and LIP1)

18. ceramide-2 synthase (24C) (No1)
   0.0046922 holo_prot_P38703 [cytoplasm] + 0.0046922 holo_prot_Q03579 [cytoplasm] + pmet_r_0265 [endoplasmic reticulum] => ceramide-2 (C24) [endoplasmic reticulum] + CoA [endoplasmic reticulum] + H+ [endoplasmic reticulum]
   Genes: LAG1 and LIP1

19. ceramide-2 synthase (24C) (No2)
   0.0046922 holo_prot_P28496 [cytoplasm] + 0.0046922 holo_prot_Q03579 [cytoplasm] + pmet_r_0265 [endoplasmic reticulum] => ceramide-2 (C24) [endoplasmic reticulum] + CoA [endoplasmic reticulum] + H+ [endoplasmic reticulum]
   Genes: LAC1 and LIP1

20. ceramide-2 synthase (26C) (arm)
   hexacosanoyl-CoA + phytosphingosine => pmet_r_0266  (endoplasmic reticulum)
   Genes: (LAG1 and LIP1) or (LAC1 and LIP1)

21. ceramide-2 synthase (26C) (No1)
   0.0046922 holo_prot_P38703 [cytoplasm] + 0.0046922 holo_prot_Q03579 [cytoplasm] + pmet_r_0266 [endoplasmic reticulum] => ceramide-2 (C26) [endoplasmic reticulum] + CoA [endoplasmic reticulum] + H+ [endoplasmic reticulum]
   Genes: LAG1 and LIP1

22. ceramide-2 synthase (26C) (No2)
   0.0046922 holo_prot_P28496 [cytoplasm] + 0.0046922 holo_prot_Q03579 [cytoplasm] + pmet_r_0266 [endoplasmic reticulum] => ceramide-2 (C26) [endoplasmic reticulum] + CoA [endoplasmic reticulum] + H+ [endoplasmic reticulum]
   Genes: LAC1 and LIP1

23. sphingolipid long chain base kinase (phytosphingosine) (arm)
   ATP + phytosphingosine => pmet_r_1006  (endoplasmic reticulum)
   Genes: LCB5 or LCB4

24. sphingolipid long chain base kinase (phytosphingosine) (No1)
   0.0065053 holo_prot_Q06147 [cytoplasm] + pmet_r_1006 [endoplasmic reticulum] => ADP [endoplasmic reticulum] + H+ [endoplasmic reticulum] + phytosphingosine 1-phosphate [endoplasmic reticulum]
   Genes: LCB5

25. Phytosphingosine phosphate lyase (No1)
   phytosphingosine 1-phosphate [endoplasmic reticulum] + 6.4599e-06 holo_prot_Q05567 [cytoplasm] => 2-hydroxyhexadecanal [endoplasmic reticulum] + O-phosphoethanolamine [endoplasmic reticulum]
   Genes: DPL1

26. sphingoid base-phosphate phosphatase (phytosphingosine 1-phosphate) (arm)
   H2O + phytosphingosine 1-phosphate => pmet_r_1004  (endoplasmic reticulum)
   Genes: LCB3 or YSR3

27. sphingoid base-phosphate phosphatase (phytosphingosine 1-phosphate) (No1)
   3.3347e-07 holo_prot_P47013 [cytoplasm] + pmet_r_1004 [endoplasmic reticulum] => phosphate [endoplasmic reticulum] + phytosphingosine [endoplasmic reticulum]
   Genes: LCB3

28. sphingoid base-phosphate phosphatase (phytosphingosine 1-phosphate) (No2)
   3.3347e-07 holo_prot_P23501 [cytoplasm] + pmet_r_1004 [endoplasmic reticulum] => phosphate [endoplasmic reticulum] + phytosphingosine [endoplasmic reticulum]
   Genes: YSR3

29. sphingolipid long chain base kinase (phytosphingosine) (No2)
   0.0065053 holo_prot_Q12246 [cytoplasm] + pmet_r_1006 [endoplasmic reticulum] => ADP [endoplasmic reticulum] + H+ [endoplasmic reticulum] + phytosphingosine 1-phosphate [endoplasmic reticulum]
   Genes: LCB4

30. sphingolipid long chain base kinase (sphinganine) (arm)
   ATP + sphinganine => pmet_r_1007  (endoplasmic reticulum)
   Genes: LCB5 or LCB4

31. sphingolipid long chain base kinase (sphinganine) (No1)
   0.0065053 holo_prot_Q06147 [cytoplasm] + pmet_r_1007 [endoplasmic reticulum] => ADP [endoplasmic reticulum] + H+ [endoplasmic reticulum] + sphinganine 1-phosphate [endoplasmic reticulum]
   Genes: LCB5

32. sphinganine phosphate lyase (No1)
   sphinganine 1-phosphate [endoplasmic reticulum] + 6.4599e-06 holo_prot_Q05567 [cytoplasm] => hexadecanal [endoplasmic reticulum] + O-phosphoethanolamine [endoplasmic reticulum]
   Genes: DPL1

33. sphingoid base-phosphate phosphatase (sphinganine 1-phosphatase) (arm)
   H2O + sphinganine 1-phosphate => pmet_r_1005  (endoplasmic reticulum)
   Genes: LCB3 or YSR3

34. sphingoid base-phosphate phosphatase (sphinganine 1-phosphatase) (No1)
   3.3347e-07 holo_prot_P47013 [cytoplasm] + pmet_r_1005 [endoplasmic reticulum] => phosphate [endoplasmic reticulum] + sphinganine [endoplasmic reticulum]
   Genes: LCB3

35. sphingoid base-phosphate phosphatase (sphinganine 1-phosphatase) (No2)
   3.3347e-07 holo_prot_P23501 [cytoplasm] + pmet_r_1005 [endoplasmic reticulum] => phosphate [endoplasmic reticulum] + sphinganine [endoplasmic reticulum]
   Genes: YSR3

36. sphingolipid long chain base kinase (sphinganine) (No2)
   0.0065053 holo_prot_Q12246 [cytoplasm] + pmet_r_1007 [endoplasmic reticulum] => ADP [endoplasmic reticulum] + H+ [endoplasmic reticulum] + sphinganine 1-phosphate [endoplasmic reticulum]
   Genes: LCB4

37. ceramide-1 synthase (26C) (No2)
   0.0046922 holo_prot_P28496 [cytoplasm] + 0.0046922 holo_prot_Q03579 [cytoplasm] + pmet_r_0264 [endoplasmic reticulum] => ceramide-1 (C26) [endoplasmic reticulum] + CoA [endoplasmic reticulum] + H+ [endoplasmic reticulum]
   Genes: LAC1 and LIP1

38. IPS phospholipase C (No1)
   H2O [endoplasmic reticulum] + mannosylinositol phosphorylceramide A (C26) [endoplasmic reticulum] + 1.3228e-05 holo_prot_P40015 [mitochondrial outer membrane] => ceramide-1 (C26) [endoplasmic reticulum] + mannose-1D-myo-inositol 1-phosphate [endoplasmic reticulum]
   Genes: ISC1

39. IPS phospholipase C (No1)
   H2O [endoplasmic reticulum] + mannosylinositol phosphorylceramide B' (C24) [endoplasmic reticulum] + 1.3228e-05 holo_prot_P40015 [mitochondrial outer membrane] => ceramide-2' (C24) [endoplasmic reticulum] + mannose-1D-myo-inositol 1-phosphate [endoplasmic reticulum]
   Genes: ISC1

40. IPS phospholipase C (No1)
   H2O [endoplasmic reticulum] + mannosylinositol phosphorylceramide B' (C26) [endoplasmic reticulum] + 1.3228e-05 holo_prot_P40015 [mitochondrial outer membrane] => ceramide-2' (C26) [endoplasmic reticulum] + mannose-1D-myo-inositol 1-phosphate [endoplasmic reticulum]
   Genes: ISC1

41. IPS phospholipase C (No1)
   H2O [endoplasmic reticulum] + mannosylinositol phosphorylceramide B (C24) [endoplasmic reticulum] + 1.3228e-05 holo_prot_P40015 [mitochondrial outer membrane] => ceramide-2 (C24) [endoplasmic reticulum] + mannose-1D-myo-inositol 1-phosphate [endoplasmic reticulum]
   Genes: ISC1

42. IPS phospholipase C (No1)
   H2O [endoplasmic reticulum] + mannosylinositol phosphorylceramide B (C26) [endoplasmic reticulum] + 1.3228e-05 holo_prot_P40015 [mitochondrial outer membrane] => ceramide-2 (C26) [endoplasmic reticulum] + mannose-1D-myo-inositol 1-phosphate [endoplasmic reticulum]
   Genes: ISC1

43. IPS phospholipase C (No1)
   H2O [endoplasmic reticulum] + mannosylinositol phosphorylceramide C (C24) [endoplasmic reticulum] + 1.3228e-05 holo_prot_P40015 [mitochondrial outer membrane] => ceramide-3 (C24) [endoplasmic reticulum] + mannose-1D-myo-inositol 1-phosphate [endoplasmic reticulum]
   Genes: ISC1

44. IPS phospholipase C (No1)
   H2O [endoplasmic reticulum] + mannosylinositol phosphorylceramide C (C26) [endoplasmic reticulum] + 1.3228e-05 holo_prot_P40015 [mitochondrial outer membrane] => ceramide-3 (C26) [endoplasmic reticulum] + mannose-1D-myo-inositol 1-phosphate [endoplasmic reticulum]
   Genes: ISC1

45. IPS phospholipase C (No1)
   H2O [endoplasmic reticulum] + mannosylinositol phosphorylceramide D (C24) [endoplasmic reticulum] + 1.3228e-05 holo_prot_P40015 [mitochondrial outer membrane] => ceramide-4 (C24) [endoplasmic reticulum] + mannose-1D-myo-inositol 1-phosphate [endoplasmic reticulum]
   Genes: ISC1

46. IPS phospholipase C (No1)
   H2O [endoplasmic reticulum] + mannosylinositol phosphorylceramide D (C26) [endoplasmic reticulum] + 1.3228e-05 holo_prot_P40015 [mitochondrial outer membrane] => ceramide-4 (C26) [endoplasmic reticulum] + mannose-1D-myo-inositol 1-phosphate [endoplasmic reticulum]
   Genes: ISC1

47. IPS phospholipase C (No1)
   H2O [endoplasmic reticulum] + inositol phosphomannosylinositol phosphoceramide A (C24) [endoplasmic reticulum] + 1.3228e-05 holo_prot_P40015 [mitochondrial outer membrane] => ceramide-1 (C24) [endoplasmic reticulum] + mannose-(1D-myo-inositol 1-phosphate)2 [endoplasmic reticulum]
   Genes: ISC1

48. IPS phospholipase C (No1)
   H2O [endoplasmic reticulum] + inositol phosphomannosylinositol phosphoceramide A (C26) [endoplasmic reticulum] + 1.3228e-05 holo_prot_P40015 [mitochondrial outer membrane] => ceramide-1 (C26) [endoplasmic reticulum] + mannose-(1D-myo-inositol 1-phosphate)2 [endoplasmic reticulum]
   Genes: ISC1

49. IPS phospholipase C (No1)
   H2O [endoplasmic reticulum] + inositol phosphomannosylinositol phosphoceramide B' (C24) [endoplasmic reticulum] + 1.3228e-05 holo_prot_P40015 [mitochondrial outer membrane] => ceramide-2' (C24) [endoplasmic reticulum] + mannose-(1D-myo-inositol 1-phosphate)2 [endoplasmic reticulum]
   Genes: ISC1

50. IPS phospholipase C (No1)
   H2O [endoplasmic reticulum] + inositol phosphomannosylinositol phosphoceramide B' (C26) [endoplasmic reticulum] + 1.3228e-05 holo_prot_P40015 [mitochondrial outer membrane] => ceramide-2' (C26) [endoplasmic reticulum] + mannose-(1D-myo-inositol 1-phosphate)2 [endoplasmic reticulum]
   Genes: ISC1

51. IPS phospholipase C (No1)
   H2O [endoplasmic reticulum] + inositol phosphomannosylinositol phosphoceramide B (C24) [endoplasmic reticulum] + 1.3228e-05 holo_prot_P40015 [mitochondrial outer membrane] => ceramide-2 (C24) [endoplasmic reticulum] + mannose-(1D-myo-inositol 1-phosphate)2 [endoplasmic reticulum]
   Genes: ISC1

52. IPS phospholipase C (No1)
   H2O [endoplasmic reticulum] + inositol phosphomannosylinositol phosphoceramide B (C26) [endoplasmic reticulum] + 1.3228e-05 holo_prot_P40015 [mitochondrial outer membrane] => ceramide-2 (C26) [endoplasmic reticulum] + mannose-(1D-myo-inositol 1-phosphate)2 [endoplasmic reticulum]
   Genes: ISC1

53. IPS phospholipase C (No1)
   H2O [endoplasmic reticulum] + inositol phosphomannosylinositol phosphoceramide C (C24) [endoplasmic reticulum] + 1.3228e-05 holo_prot_P40015 [mitochondrial outer membrane] => ceramide-3 (C24) [endoplasmic reticulum] + mannose-(1D-myo-inositol 1-phosphate)2 [endoplasmic reticulum]
   Genes: ISC1

54. IPS phospholipase C (No1)
   H2O [endoplasmic reticulum] + inositol phosphomannosylinositol phosphoceramide C (C26) [endoplasmic reticulum] + 1.3228e-05 holo_prot_P40015 [mitochondrial outer membrane] => ceramide-3 (C26) [endoplasmic reticulum] + mannose-(1D-myo-inositol 1-phosphate)2 [endoplasmic reticulum]
   Genes: ISC1

55. IPS phospholipase C (No1)
   H2O [endoplasmic reticulum] + inositol phosphomannosylinositol phosphoceramide D (C24) [endoplasmic reticulum] + 1.3228e-05 holo_prot_P40015 [mitochondrial outer membrane] => ceramide-4 (C24) [endoplasmic reticulum] + mannose-(1D-myo-inositol 1-phosphate)2 [endoplasmic reticulum]
   Genes: ISC1

56. IPS phospholipase C (No1)
   H2O [endoplasmic reticulum] + inositol phosphomannosylinositol phosphoceramide D (C26) [endoplasmic reticulum] + 1.3228e-05 holo_prot_P40015 [mitochondrial outer membrane] => ceramide-4 (C26) [endoplasmic reticulum] + mannose-(1D-myo-inositol 1-phosphate)2 [endoplasmic reticulum]
   Genes: ISC1

57. IPS phospholipase C (No1)
   H2O + inositol-P-ceramide A (C24) + 1.3228e-05 holo_prot_P40015 => 1D-myo-inositol 3-phosphate + ceramide-1 (C24)  (mitochondrial outer membrane)
   Genes: ISC1

58. IPS phospholipase C (No1)
   H2O + inositol-P-ceramide A (C26) + 1.3228e-05 holo_prot_P40015 => 1D-myo-inositol 3-phosphate + ceramide-1 (C26)  (mitochondrial outer membrane)
   Genes: ISC1

59. IPS phospholipase C (No1)
   H2O + inositol-P-ceramide B' (C24) + 1.3228e-05 holo_prot_P40015 => 1D-myo-inositol 3-phosphate + ceramide-2' (C24)  (mitochondrial outer membrane)
   Genes: ISC1

60. IPS phospholipase C (No1)
   H2O + inositol-P-ceramide B' (C26) + 1.3228e-05 holo_prot_P40015 => 1D-myo-inositol 3-phosphate + ceramide-2' (C26)  (mitochondrial outer membrane)
   Genes: ISC1

61. IPS phospholipase C (No1)
   H2O + inositol-P-ceramide B (C24) + 1.3228e-05 holo_prot_P40015 => 1D-myo-inositol 3-phosphate + ceramide-2 (C24)  (mitochondrial outer membrane)
   Genes: ISC1

62. IPS phospholipase C (No1)
   H2O + inositol-P-ceramide B (C26) + 1.3228e-05 holo_prot_P40015 => 1D-myo-inositol 3-phosphate + ceramide-2 (C26)  (mitochondrial outer membrane)
   Genes: ISC1

63. IPS phospholipase C (No1)
   H2O + inositol-P-ceramide C (C24) + 1.3228e-05 holo_prot_P40015 => 1D-myo-inositol 3-phosphate + ceramide-3 (C24)  (mitochondrial outer membrane)
   Genes: ISC1

64. IPS phospholipase C (No1)
   H2O + inositol-P-ceramide C (C26) + 1.3228e-05 holo_prot_P40015 => 1D-myo-inositol 3-phosphate + ceramide-3 (C26)  (mitochondrial outer membrane)
   Genes: ISC1

65. IPS phospholipase C (No1)
   H2O + inositol-P-ceramide D (C24) + 1.3228e-05 holo_prot_P40015 => 1D-myo-inositol 3-phosphate + ceramide-4 (C24)  (mitochondrial outer membrane)
   Genes: ISC1

66. IPS phospholipase C (No1)
   H2O + inositol-P-ceramide D (C26) + 1.3228e-05 holo_prot_P40015 => 1D-myo-inositol 3-phosphate + ceramide-4 (C26)  (mitochondrial outer membrane)
   Genes: ISC1

67. IPS phospholipase C (No1)
   H2O + mannosylinositol phosphorylceramide A (C24) + 1.3228e-05 holo_prot_P40015 => ceramide-1 (C24) + mannose-1D-myo-inositol 1-phosphate  (mitochondrial outer membrane)
   Genes: ISC1

68. IPS phospholipase C (No1)
   H2O + mannosylinositol phosphorylceramide A (C26) + 1.3228e-05 holo_prot_P40015 => ceramide-1 (C26) + mannose-1D-myo-inositol 1-phosphate  (mitochondrial outer membrane)
   Genes: ISC1

69. IPS phospholipase C (No1)
   H2O + mannosylinositol phosphorylceramide B' (C24) + 1.3228e-05 holo_prot_P40015 => ceramide-2' (C24) + mannose-1D-myo-inositol 1-phosphate  (mitochondrial outer membrane)
   Genes: ISC1

70. IPS phospholipase C (No1)
   H2O + mannosylinositol phosphorylceramide B' (C26) + 1.3228e-05 holo_prot_P40015 => ceramide-2' (C26) + mannose-1D-myo-inositol 1-phosphate  (mitochondrial outer membrane)
   Genes: ISC1

71. IPS phospholipase C (No1)
   H2O + mannosylinositol phosphorylceramide B (C24) + 1.3228e-05 holo_prot_P40015 => ceramide-2 (C24) + mannose-1D-myo-inositol 1-phosphate  (mitochondrial outer membrane)
   Genes: ISC1

72. IPS phospholipase C (No1)
   H2O + mannosylinositol phosphorylceramide B (C26) + 1.3228e-05 holo_prot_P40015 => ceramide-2 (C26) + mannose-1D-myo-inositol 1-phosphate  (mitochondrial outer membrane)
   Genes: ISC1

73. IPS phospholipase C (No1)
   H2O + mannosylinositol phosphorylceramide C (C24) + 1.3228e-05 holo_prot_P40015 => ceramide-3 (C24) + mannose-1D-myo-inositol 1-phosphate  (mitochondrial outer membrane)
   Genes: ISC1

74. IPS phospholipase C (No1)
   H2O + mannosylinositol phosphorylceramide C (C26) + 1.3228e-05 holo_prot_P40015 => ceramide-3 (C26) + mannose-1D-myo-inositol 1-phosphate  (mitochondrial outer membrane)
   Genes: ISC1

75. IPS phospholipase C (No1)
   H2O + mannosylinositol phosphorylceramide D (C24) + 1.3228e-05 holo_prot_P40015 => ceramide-4 (C24) + mannose-1D-myo-inositol 1-phosphate  (mitochondrial outer membrane)
   Genes: ISC1

76. IPS phospholipase C (No1)
   H2O + mannosylinositol phosphorylceramide D (C26) + 1.3228e-05 holo_prot_P40015 => ceramide-4 (C26) + mannose-1D-myo-inositol 1-phosphate  (mitochondrial outer membrane)
   Genes: ISC1

77. IPS phospholipase C (No1)
   H2O + inositol phosphomannosylinositol phosphoceramide A (C24) + 1.3228e-05 holo_prot_P40015 => ceramide-1 (C24) + mannose-(1D-myo-inositol 1-phosphate)2  (mitochondrial outer membrane)
   Genes: ISC1

78. IPS phospholipase C (No1)
   H2O + inositol phosphomannosylinositol phosphoceramide A (C26) + 1.3228e-05 holo_prot_P40015 => ceramide-1 (C26) + mannose-(1D-myo-inositol 1-phosphate)2  (mitochondrial outer membrane)
   Genes: ISC1

79. IPS phospholipase C (No1)
   H2O + inositol phosphomannosylinositol phosphoceramide B' (C24) + 1.3228e-05 holo_prot_P40015 => ceramide-2' (C24) + mannose-(1D-myo-inositol 1-phosphate)2  (mitochondrial outer membrane)
   Genes: ISC1

80. IPS phospholipase C (No1)
   H2O + inositol phosphomannosylinositol phosphoceramide B' (C26) + 1.3228e-05 holo_prot_P40015 => ceramide-2' (C26) + mannose-(1D-myo-inositol 1-phosphate)2  (mitochondrial outer membrane)
   Genes: ISC1

81. IPS phospholipase C (No1)
   H2O + inositol phosphomannosylinositol phosphoceramide B (C24) + 1.3228e-05 holo_prot_P40015 => ceramide-2 (C24) + mannose-(1D-myo-inositol 1-phosphate)2  (mitochondrial outer membrane)
   Genes: ISC1

82. IPS phospholipase C (No1)
   H2O + inositol phosphomannosylinositol phosphoceramide B (C26) + 1.3228e-05 holo_prot_P40015 => ceramide-2 (C26) + mannose-(1D-myo-inositol 1-phosphate)2  (mitochondrial outer membrane)
   Genes: ISC1

83. IPS phospholipase C (No1)
   H2O + inositol phosphomannosylinositol phosphoceramide C (C24) + 1.3228e-05 holo_prot_P40015 => ceramide-3 (C24) + mannose-(1D-myo-inositol 1-phosphate)2  (mitochondrial outer membrane)
   Genes: ISC1

84. IPS phospholipase C (No1)
   H2O + inositol phosphomannosylinositol phosphoceramide C (C26) + 1.3228e-05 holo_prot_P40015 => ceramide-3 (C26) + mannose-(1D-myo-inositol 1-phosphate)2  (mitochondrial outer membrane)
   Genes: ISC1

85. IPS phospholipase C (No1)
   H2O + inositol phosphomannosylinositol phosphoceramide D (C24) + 1.3228e-05 holo_prot_P40015 => ceramide-4 (C24) + mannose-(1D-myo-inositol 1-phosphate)2  (mitochondrial outer membrane)
   Genes: ISC1

86. IPS phospholipase C (No1)
   H2O + inositol phosphomannosylinositol phosphoceramide D (C26) + 1.3228e-05 holo_prot_P40015 => ceramide-4 (C26) + mannose-(1D-myo-inositol 1-phosphate)2  (mitochondrial outer membrane)
   Genes: ISC1

87. IPS phospholipase C (No1)
   H2O [endoplasmic reticulum] + inositol-P-ceramide A (C24) [endoplasmic reticulum] + 1.3228e-05 holo_prot_P40015 [mitochondrial outer membrane] => 1D-myo-inositol 1-phosphate [endoplasmic reticulum] + ceramide-1 (C24) [endoplasmic reticulum]
   Genes: ISC1

88. IPS phospholipase C (No1)
   H2O [endoplasmic reticulum] + inositol-P-ceramide A (C26) [endoplasmic reticulum] + 1.3228e-05 holo_prot_P40015 [mitochondrial outer membrane] => 1D-myo-inositol 1-phosphate [endoplasmic reticulum] + ceramide-1 (C26) [endoplasmic reticulum]
   Genes: ISC1

89. IPS phospholipase C (No1)
   H2O [endoplasmic reticulum] + inositol-P-ceramide B' (C24) [endoplasmic reticulum] + 1.3228e-05 holo_prot_P40015 [mitochondrial outer membrane] => 1D-myo-inositol 1-phosphate [endoplasmic reticulum] + ceramide-2' (C24) [endoplasmic reticulum]
   Genes: ISC1

90. IPS phospholipase C (No1)
   H2O [endoplasmic reticulum] + inositol-P-ceramide B' (C26) [endoplasmic reticulum] + 1.3228e-05 holo_prot_P40015 [mitochondrial outer membrane] => 1D-myo-inositol 1-phosphate [endoplasmic reticulum] + ceramide-2' (C26) [endoplasmic reticulum]
   Genes: ISC1

91. IPS phospholipase C (No1)
   H2O [endoplasmic reticulum] + inositol-P-ceramide B (C24) [endoplasmic reticulum] + 1.3228e-05 holo_prot_P40015 [mitochondrial outer membrane] => 1D-myo-inositol 1-phosphate [endoplasmic reticulum] + ceramide-2 (C24) [endoplasmic reticulum]
   Genes: ISC1

92. IPS phospholipase C (No1)
   H2O [endoplasmic reticulum] + inositol-P-ceramide B (C26) [endoplasmic reticulum] + 1.3228e-05 holo_prot_P40015 [mitochondrial outer membrane] => 1D-myo-inositol 1-phosphate [endoplasmic reticulum] + ceramide-2 (C26) [endoplasmic reticulum]
   Genes: ISC1

93. IPS phospholipase C (No1)
   H2O [endoplasmic reticulum] + inositol-P-ceramide C (C24) [endoplasmic reticulum] + 1.3228e-05 holo_prot_P40015 [mitochondrial outer membrane] => 1D-myo-inositol 1-phosphate [endoplasmic reticulum] + ceramide-3 (C24) [endoplasmic reticulum]
   Genes: ISC1

94. IPS phospholipase C (No1)
   H2O [endoplasmic reticulum] + inositol-P-ceramide C (C26) [endoplasmic reticulum] + 1.3228e-05 holo_prot_P40015 [mitochondrial outer membrane] => 1D-myo-inositol 1-phosphate [endoplasmic reticulum] + ceramide-3 (C26) [endoplasmic reticulum]
   Genes: ISC1

95. IPS phospholipase C (No1)
   H2O [endoplasmic reticulum] + inositol-P-ceramide D (C24) [endoplasmic reticulum] + 1.3228e-05 holo_prot_P40015 [mitochondrial outer membrane] => 1D-myo-inositol 1-phosphate [endoplasmic reticulum] + ceramide-4 (C24) [endoplasmic reticulum]
   Genes: ISC1

96. IPS phospholipase C (No1)
   H2O [endoplasmic reticulum] + inositol-P-ceramide D (C26) [endoplasmic reticulum] + 1.3228e-05 holo_prot_P40015 [mitochondrial outer membrane] => 1D-myo-inositol 1-phosphate [endoplasmic reticulum] + ceramide-4 (C26) [endoplasmic reticulum]
   Genes: ISC1

97. serine palmitotransferase (arm)
   L-serine + palmitoyl-CoA => pmet_r_0993  (endoplasmic reticulum)
   Genes: (TSC3 and LCB2 and LCB1) or (LCB2 and LCB1)

98. serine palmitotransferase (No1)
   0.00018038 holo_prot_P25045 [cytoplasm] + 0.00018038 holo_prot_P40970 [cytoplasm] + 0.00018038 holo_prot_Q3E790 [cytoplasm] + pmet_r_0993 [endoplasmic reticulum] => 3-ketosphinganine [endoplasmic reticulum] + CO2 [endoplasmic reticulum] + CoA [endoplasmic reticulum]
   Genes: TSC3 and LCB2 and LCB1

99. 3-dehydrosphinganine reductase (No1)
   3-ketosphinganine [endoplasmic reticulum] + 2 H+ [endoplasmic reticulum] + NADPH [endoplasmic reticulum] + 0.00025961 holo_prot_P38342 [cytoplasm] => NADP(+) [endoplasmic reticulum] + sphinganine [endoplasmic reticulum]
   Genes: TSC10

100. serine palmitotransferase (No2)
   0.00018038 holo_prot_P25045 [cytoplasm] + 0.00018038 holo_prot_P40970 [cytoplasm] + pmet_r_0993 [endoplasmic reticulum] => 3-ketosphinganine [endoplasmic reticulum] + CO2 [endoplasmic reticulum] + CoA [endoplasmic reticulum]
   Genes: LCB2 and LCB1